A KEGG organism pathway
Organism: Terriglobus roseus (Prokaryotes > Bacteria > Acidobacteriota > Terriglobus)
Projected from a reference pathway through KEGG orthologs, so not all of it need apply to this organism.

Reaction sequence 1:
1. 5-Phospho-alpha-D-ribose 1-diphosphate + L-Glutamine => 5-Phosphoribosylamine. 5-Phosphoribosylamine + Diphosphate + L-Glutamate <=> L-Glutamine + 5-Phospho-alpha-D-ribose 1-diphosphate + H2O (R01072, EC 2.4.2.14). Catalysed by amidophosphoribosyltransferase: Terro_4060.
2. 5-Phosphoribosylamine => 5'-Phosphoribosylglycinamide. ATP + 5-Phosphoribosylamine + Glycine <=> ADP + Orthophosphate + 5'-Phosphoribosylglycinamide (R04144, EC 6.3.4.13). Catalysed by phosphoribosylamine---glycine ligase: Terro_0339.
3. 5'-Phosphoribosylglycinamide => 5'-Phosphoribosyl-N-formylglycinamide. 10-Formyltetrahydrofolate + 5'-Phosphoribosylglycinamide <=> Tetrahydrofolate + 5'-Phosphoribosyl-N-formylglycinamide (R04325, EC 2.1.2.2). Catalysed by phosphoribosylglycinamide formyltransferase 1: Terro_0989.
4. 5'-Phosphoribosyl-N-formylglycinamide => 2-(Formamido)-N1-(5'-phosphoribosyl)acetamidine. ATP + 5'-Phosphoribosyl-N-formylglycinamide + L-Glutamine + H2O <=> ADP + Orthophosphate + 2-(Formamido)-N1-(5'-phosphoribosyl)acetamidine + L-Glutamate (R04463, EC 6.3.5.3). Catalysed by phosphoribosylformylglycinamidine synthase subunit PurS: Terro_4219; phosphoribosylformylglycinamidine synthase subunit PurQ / glutaminase: Terro_1645; phosphoribosylformylglycinamidine synthase subunit PurL: Terro_4061.
5. 2-(Formamido)-N1-(5'-phosphoribosyl)acetamidine => Aminoimidazole ribotide. ATP + 2-(Formamido)-N1-(5'-phosphoribosyl)acetamidine <=> ADP + Orthophosphate + Aminoimidazole ribotide (R04208, EC 6.3.3.1). Catalysed by phosphoribosylformylglycinamidine cyclo-ligase: Terro_0990.
6. Aminoimidazole ribotide => 5-Carboxyamino-1-(5-phospho-D-ribosyl)imidazole. ATP + Aminoimidazole ribotide + HCO3- <=> ADP + Orthophosphate + 5-Carboxyamino-1-(5-phospho-D-ribosyl)imidazole (R07404, EC 6.3.4.18). Catalysed by 5-(carboxyamino)imidazole ribonucleotide synthase: Terro_0147.
7. 5-Carboxyamino-1-(5-phospho-D-ribosyl)imidazole <=> 1-(5-Phospho-D-ribosyl)-5-amino-4-imidazolecarboxylate (R07405, EC 5.4.99.18). Catalysed by 5-(carboxyamino)imidazole ribonucleotide mutase: Terro_0146.
8. 1-(5-Phospho-D-ribosyl)-5-amino-4-imidazolecarboxylate <=> 1-(5'-Phosphoribosyl)-5-amino-4-(N-succinocarboxamide)-imidazole. ATP + 1-(5-Phospho-D-ribosyl)-5-amino-4-imidazolecarboxylate + L-Aspartate <=> ADP + Orthophosphate + 1-(5'-Phosphoribosyl)-5-amino-4-(N-succinocarboxamide)-imidazole (R04591, EC 6.3.2.6). Catalysed by phosphoribosylaminoimidazole-succinocarboxamide synthase: Terro_1794.
9. 1-(5'-Phosphoribosyl)-5-amino-4-(N-succinocarboxamide)-imidazole <=> 1-(5'-Phosphoribosyl)-5-amino-4-imidazolecarboxamide. 1-(5'-Phosphoribosyl)-5-amino-4-(N-succinocarboxamide)-imidazole <=> Fumarate + 1-(5'-Phosphoribosyl)-5-amino-4-imidazolecarboxamide (R04559, EC 4.3.2.2). Catalysed by adenylosuccinate lyase: Terro_1802.
10. 1-(5'-Phosphoribosyl)-5-amino-4-imidazolecarboxamide => 1-(5'-Phosphoribosyl)-5-formamido-4-imidazolecarboxamide. 10-Formyltetrahydrofolate + 1-(5'-Phosphoribosyl)-5-amino-4-imidazolecarboxamide <=> Tetrahydrofolate + 1-(5'-Phosphoribosyl)-5-formamido-4-imidazolecarboxamide (R04560, EC 2.1.2.3). Catalysed by phosphoribosylaminoimidazolecarboxamide formyltransferase / IMP cyclohydrolase: Terro_3422.
11. 1-(5'-Phosphoribosyl)-5-formamido-4-imidazolecarboxamide <=> IMP. IMP + H2O <=> 1-(5'-Phosphoribosyl)-5-formamido-4-imidazolecarboxamide (R01127, EC 3.5.4.10). Catalysed by phosphoribosylaminoimidazolecarboxamide formyltransferase / IMP cyclohydrolase: Terro_3422.

Reaction sequence 2:
1. IMP => Xanthosine 5'-phosphate. IMP + NAD+ + H2O <=> Xanthosine 5'-phosphate + NADH + H+ (R01130, EC 1.1.1.205). Catalysed by IMP dehydrogenase: Terro_3528.
2. Xanthosine 5'-phosphate => GMP. ATP + Xanthosine 5'-phosphate + Ammonia <=> AMP + Diphosphate + GMP (R01230, EC 6.3.5.2). Catalysed by GMP synthase (glutamine-hydrolysing): Terro_2723. Alternatively: ATP + Xanthosine 5'-phosphate + L-Glutamine + H2O <=> AMP + Diphosphate + GMP + L-Glutamate (R01231, EC 6.3.5.2). Catalysed by GMP synthase (glutamine-hydrolysing): Terro_2723.
3. GMP <=> GDP. ATP + GMP <=> ADP + GDP (R00332, EC 2.7.4.8). Catalysed by guanylate kinase: Terro_2756.
4. GDP <=> GTP. ATP + GDP <=> ADP + GTP (R00330, EC 2.7.4.6). Catalysed by nucleoside-diphosphate kinase: Terro_0834.

Reaction sequence 3:
1. IMP => N6-(1,2-Dicarboxyethyl)-AMP. GTP + IMP + L-Aspartate <=> GDP + Orthophosphate + N6-(1,2-Dicarboxyethyl)-AMP (R01135, EC 6.3.4.4). Catalysed by adenylosuccinate synthase: Terro_0313, Terro_4293.
2. N6-(1,2-Dicarboxyethyl)-AMP => AMP. N6-(1,2-Dicarboxyethyl)-AMP <=> Fumarate + AMP (R01083, EC 4.3.2.2). Catalysed by adenylosuccinate lyase: Terro_1802.
3. AMP <=> ADP. ATP + AMP <=> 2 ADP (R00127, EC 2.7.4.3). Catalysed by adenylate kinase: Terro_3702.
4. ADP <=> ATP. ATP + NDP <=> ADP + Nucleoside triphosphate (R00331, EC 2.7.4.6). Catalysed by nucleoside-diphosphate kinase: Terro_0834.

Reaction sequence 4:
1. ADP => dADP. dADP + Thioredoxin disulfide + H2O <=> Thioredoxin + ADP (R02017, EC 1.17.4.1). Catalysed by ribonucleoside-diphosphate reductase alpha chain: Terro_2067, Terro_2434; ribonucleoside-diphosphate reductase beta chain: Terro_2068, Terro_2435.
2. dADP <=> dATP. ATP + dADP <=> ADP + dATP (R01137, EC 2.7.4.6). Catalysed by nucleoside-diphosphate kinase: Terro_0834.
3. New starting compound: GDP => dGDP. dGDP + Thioredoxin disulfide + H2O <=> GDP + Thioredoxin (R02019, EC 1.17.4.1). Catalysed by ribonucleoside-diphosphate reductase alpha chain: Terro_2067, Terro_2434; ribonucleoside-diphosphate reductase beta chain: Terro_2068, Terro_2435.
4. dGDP <=> dGTP. ATP + dGDP <=> ADP + dGTP (R01857, EC 2.7.4.6). Catalysed by nucleoside-diphosphate kinase: Terro_0834.
5. New starting compound: CDP => dCDP. dCDP + Thioredoxin disulfide + H2O <=> Thioredoxin + CDP (R02024, EC 1.17.4.1). Catalysed by ribonucleoside-diphosphate reductase alpha chain: Terro_2067, Terro_2434; ribonucleoside-diphosphate reductase beta chain: Terro_2068, Terro_2435.
6. dCDP => dCTP. ATP + dCDP <=> ADP + dCTP (R02326, EC 2.7.4.6). Catalysed by nucleoside-diphosphate kinase: Terro_0834.
7. New starting compound: UDP => dUDP. dUDP + Thioredoxin disulfide + H2O <=> Thioredoxin + UDP (R02018, EC 1.17.4.1). Catalysed by ribonucleoside-diphosphate reductase alpha chain: Terro_2067, Terro_2434; ribonucleoside-diphosphate reductase beta chain: Terro_2068, Terro_2435.
8. dUDP => dUTP. ATP + dUDP <=> ADP + dUTP (R02331, EC 2.7.4.6). Catalysed by nucleoside-diphosphate kinase: Terro_0834.

Reaction sequence 5 (genes listed for only part of it):
1. Xanthine => Urate. Xanthine + NAD+ + H2O <=> Urate + NADH + H+ (R02103, EC 1.17.1.4). Catalysed by xanthine dehydrogenase YagR molybdenum-binding subunit: Terro_0814, Terro_1959, Terro_2176, Terro_2325; xanthine dehydrogenase YagS FAD-binding subunit: Terro_1958, Terro_2175, Terro_2324, Terro_2539; xanthine dehydrogenase YagT iron-sulfur-binding subunit: Terro_1957, Terro_2174, Terro_2323, Terro_2538.
2. Urate => 5-Hydroxyisourate. Urate + Oxygen + H2O <=> 5-Hydroxyisourate + Hydrogen peroxide (R02106, EC 1.7.3.3). Catalysed by urate oxidase: Terro_0864.
3. 5-Hydroxyisourate => 5-Hydroxy-2-oxo-4-ureido-2,5-dihydro-1H-imidazole-5-carboxylate. 5-Hydroxyisourate + H2O <=> 5-Hydroxy-2-oxo-4-ureido-2,5-dihydro-1H-imidazole-5-carboxylate (R06601, EC 3.5.2.17). Catalysed by 5-hydroxyisourate hydrolase: Terro_0865.
4. 5-Hydroxy-2-oxo-4-ureido-2,5-dihydro-1H-imidazole-5-carboxylate => (S)-Allantoin. 5-Hydroxy-2-oxo-4-ureido-2,5-dihydro-1H-imidazole-5-carboxylate <=> (S)-Allantoin + CO2 (R06604, EC 4.1.1.97). Catalysed by 2-oxo-4-hydroxy-4-carboxy-5-ureidoimidazoline decarboxylase: Terro_0866.
5. (S)-Allantoin <=> Allantoate. (S)-Allantoin + H2O <=> Allantoate (R02425, EC 3.5.2.5). Catalysed by allantoinase: Terro_0867.
6. Allantoate <=> Urea. Reaction R02422. No gene is listed for this step.

Reaction sequence 6 (genes listed for only part of it):
1. AMP => IMP. Reaction R00181. No gene is listed for this step.
2. IMP => Inosine. Reaction R01126. No gene is listed for this step.
3. From the substrate of step 1: AMP => Adenosine. Reaction R00183. No gene is listed for this step.
4. Adenosine => Inosine. Adenosine + H2O <=> Inosine + Ammonia (R01560, EC 3.5.4.4). Catalysed by adenosine deaminase: Terro_3910; purine-nucleoside/S-methyl-5'-thioadenosine phosphorylase / adenosine deaminase: Terro_1058.
5. Inosine <=> Hypoxanthine. Inosine + Orthophosphate <=> Hypoxanthine + alpha-D-Ribose 1-phosphate (R01863, EC 2.4.2.1). Catalysed by purine-nucleoside phosphorylase: Terro_3828; purine-nucleoside/S-methyl-5'-thioadenosine phosphorylase / adenosine deaminase: Terro_1058.
6. Hypoxanthine => Xanthine. Hypoxanthine + NAD+ + H2O <=> Xanthine + NADH + H+ (R01768, EC 1.17.1.4). Catalysed by xanthine dehydrogenase YagR molybdenum-binding subunit: Terro_0814, Terro_1959, Terro_2176, Terro_2325; xanthine dehydrogenase YagS FAD-binding subunit: Terro_1958, Terro_2175, Terro_2324, Terro_2539; xanthine dehydrogenase YagT iron-sulfur-binding subunit: Terro_1957, Terro_2174, Terro_2323, Terro_2538.
7. Xanthine => Urate. Reaction R02103 (Terro_0814, Terro_1959, Terro_2176, Terro_2325, Terro_1958, Terro_2175, Terro_2324, Terro_2539, Terro_1957, Terro_2174, Terro_2323, Terro_2538), as in step 1 of reaction sequence 5.

Reaction sequence 7 (genes listed for only part of it):
1. GMP => Guanosine. Reaction R01227. No gene is listed for this step.
2. Guanosine <=> Guanine. Guanosine + Orthophosphate <=> Guanine + alpha-D-Ribose 1-phosphate (R02147, EC 2.4.2.1). Catalysed by purine-nucleoside phosphorylase: Terro_3828; purine-nucleoside/S-methyl-5'-thioadenosine phosphorylase / adenosine deaminase: Terro_1058.
3. Guanine => Xanthine. Guanine + H2O <=> Xanthine + Ammonia (R01676, EC 3.5.4.3). Catalysed by guanine deaminase: Terro_0868.
4. Xanthine => Urate. Reaction R02103 (Terro_0814, Terro_1959, Terro_2176, Terro_2325, Terro_1958, Terro_2175, Terro_2324, Terro_2539, Terro_1957, Terro_2174, Terro_2323, Terro_2538), as in step 1 of reaction sequence 5.

Further reactions:
* D-Ribose 5-phosphate => 5-Phospho-alpha-D-ribose 1-diphosphate. ATP + D-Ribose 5-phosphate <=> AMP + 5-Phospho-alpha-D-ribose 1-diphosphate (R01049, EC 2.7.6.1). Catalysed by ribose-phosphate pyrophosphokinase: Terro_0537.
* 1-(5'-Phosphoribosyl)-5-amino-4-imidazolecarboxamide <=> 5-Amino-4-imidazolecarboxyamide. 1-(5'-Phosphoribosyl)-5-amino-4-imidazolecarboxamide + Diphosphate <=> 5-Amino-4-imidazolecarboxyamide + 5-Phospho-alpha-D-ribose 1-diphosphate (R04378, EC 2.4.2.7). Catalysed by adenine phosphoribosyltransferase: Terro_0241.
* Hypoxanthine => IMP. IMP + Diphosphate <=> Hypoxanthine + 5-Phospho-alpha-D-ribose 1-diphosphate (R01132, EC 2.4.2.8). Catalysed by hypoxanthine phosphoribosyltransferase: Terro_1894.
* Adenine <=> Deoxyadenosine. Deoxyadenosine + Orthophosphate <=> Adenine + 2-Deoxy-D-ribose 1-phosphate (R02557, EC 2.4.2.1). Catalysed by purine-nucleoside phosphorylase: Terro_3828.
* dAMP <=> dADP. ATP + dAMP <=> ADP + dADP (R01547, EC 2.7.4.3). Catalysed by adenylate kinase: Terro_3702.
* Deoxyadenosine => Deoxyinosine. Deoxyadenosine + H2O <=> Deoxyinosine + Ammonia (R02556, EC 3.5.4.4). Catalysed by adenosine deaminase: Terro_3910.
* Deoxyinosine <=> Hypoxanthine. Deoxyinosine + Orthophosphate <=> Hypoxanthine + 2-Deoxy-D-ribose 1-phosphate (R02748, EC 2.4.2.1). Catalysed by purine-nucleoside phosphorylase: Terro_3828.
* AMP <=> Adenine. AMP + Diphosphate <=> Adenine + 5-Phospho-alpha-D-ribose 1-diphosphate (R00190, EC 2.4.2.7). Catalysed by adenine phosphoribosyltransferase: Terro_0241.
* Adenosine <=> Adenine. Adenosine + Orthophosphate <=> Adenine + alpha-D-Ribose 1-phosphate (R01561, EC 2.4.2.1). Catalysed by purine-nucleoside phosphorylase: Terro_3828; purine-nucleoside/S-methyl-5'-thioadenosine phosphorylase / adenosine deaminase: Terro_1058.
* Xanthine => Xanthosine 5'-phosphate. Xanthosine 5'-phosphate + Diphosphate <=> Xanthine + 5-Phospho-alpha-D-ribose 1-diphosphate (R02142, EC 2.4.2.8). Catalysed by hypoxanthine phosphoribosyltransferase: Terro_1894.
* Xanthosine <=> Xanthine. Xanthosine + Orthophosphate <=> Xanthine + alpha-D-Ribose 1-phosphate (R02297, EC 2.4.2.1). Catalysed by purine-nucleoside phosphorylase: Terro_3828.
* Allantoate => (S)-Ureidoglycine. Allantoate + H2O <=> (S)-Ureidoglycine + Ammonia + CO2 (R02423, EC 3.5.3.9). Catalysed by allantoate deiminase: Terro_0863.
* (S)-Ureidoglycine => (S)-Ureidoglycolate. (S)-Ureidoglycine + H2O <=> (S)-Ureidoglycolate + Ammonia (R05554, EC 3.5.3.26). Catalysed by (S)-ureidoglycine aminohydrolase: Terro_0862.
* (S)-Ureidoglycolate <=> Ammonia + CO2 + Glyoxylate. (S)-Ureidoglycolate + H2O <=> Glyoxylate + 2 Ammonia + CO2 (R00469, EC 3.5.1.116). Catalysed by ureidoglycolate amidohydrolase: Terro_0861.
* ADP => P1,P4-Bis(5'-adenosyl)tetraphosphate. ADP + ATP <=> Orthophosphate + P1,P4-Bis(5'-adenosyl)tetraphosphate (R00126, EC 2.7.7.53). Catalysed by ATP adenylyltransferase: Terro_0317.
* ATP => AMP. ATP + H2O <=> AMP + Diphosphate (R00087, EC 3.6.1.9). Catalysed by nucleoside triphosphate diphosphatase: Terro_1600.
* ATP => 3',5'-Cyclic AMP. ATP <=> 3',5'-Cyclic AMP + Diphosphate (R00089, EC 4.6.1.1). Catalysed by adenylate cyclase: Terro_0581, Terro_0582; adenylate cyclase, class 2: Terro_1905.
* 3',5'-Cyclic AMP => AMP. 3',5'-Cyclic AMP + H2O <=> AMP (R00191, EC 3.1.4.53). Catalysed by 3',5'-cyclic-AMP phosphodiesterase: Terro_1669.
* Guanine => GMP. GMP + Diphosphate <=> Guanine + 5-Phospho-alpha-D-ribose 1-diphosphate (R01229, EC 2.4.2.8). Catalysed by hypoxanthine phosphoribosyltransferase: Terro_1894.
* dGTP => dGMP. dGTP + H2O <=> dGMP + Diphosphate (R01855, EC 3.6.1.-). Catalysed by XTP/dITP diphosphohydrolase: Terro_1075.
* dGMP <=> dGDP. ATP + dGMP <=> ADP + dGDP (R02090, EC 2.7.4.8). Catalysed by guanylate kinase: Terro_2756.
* N6-Succino-2-amino-2'-deoxyadenylate => dZMP. N6-Succino-2-amino-2'-deoxyadenylate <=> dZMP + Fumarate (R12851, EC 4.3.2.2). Catalysed by adenylosuccinate lyase: Terro_1802.
* dZMP => dZDP. dZMP + ATP <=> dZDP + ADP (R12852, EC 2.7.4.8). Catalysed by guanylate kinase: Terro_2756.
* dZDP => dZTP. dZDP + ATP <=> dZTP + ADP (R12853, EC 2.7.4.6). Catalysed by nucleoside-diphosphate kinase: Terro_0834.
* Deoxyguanosine <=> Guanine. Deoxyguanosine + Orthophosphate <=> Guanine + 2-Deoxy-D-ribose 1-phosphate (R01969, EC 2.4.2.1). Catalysed by purine-nucleoside phosphorylase: Terro_3828.
* dGTP => Deoxyguanosine. dGTP + H2O <=> Deoxyguanosine + Triphosphate (R01856, EC 3.1.5.1). Catalysed by dGTPase: Terro_3424.
* GTP => GMP. GTP + H2O <=> GMP + Diphosphate (R00426, EC 3.6.1.9). Catalysed by nucleoside triphosphate diphosphatase: Terro_1600.
* GTP => Guanosine 3'-diphosphate 5'-triphosphate. ATP + GTP <=> AMP + Guanosine 3'-diphosphate 5'-triphosphate (R00429, EC 2.7.6.5). Catalysed by GTP diphosphokinase / guanosine-3',5'-bis(diphosphate) 3'-diphosphatase: Terro_0444.
* Guanosine 3'-diphosphate 5'-triphosphate <=> Guanosine 3',5'-bis(diphosphate). Guanosine 3'-diphosphate 5'-triphosphate + H2O <=> Guanosine 3',5'-bis(diphosphate) + Orthophosphate (R03409, EC 3.6.1.11, 3.6.1.40). Catalysed by exopolyphosphatase / guanosine-5'-triphosphate,3'-diphosphate pyrophosphatase: Terro_3563.
* Guanosine 3',5'-bis(diphosphate) <=> GDP. Guanosine 3',5'-bis(diphosphate) + H2O <=> GDP + Diphosphate (R00336, EC 3.1.7.2). Catalysed by GTP diphosphokinase / guanosine-3',5'-bis(diphosphate) 3'-diphosphatase: Terro_0444.
* GTP => 3',5'-Cyclic GMP. GTP <=> 3',5'-Cyclic GMP + Diphosphate (R00434, EC 4.6.1.1). Catalysed by adenylate cyclase: Terro_0581, Terro_0582; adenylate cyclase, class 2: Terro_1905.
* IDP <=> ITP. ATP + IDP <=> ADP + ITP (R00722, EC 2.7.4.6). Catalysed by nucleoside-diphosphate kinase: Terro_0834.
* ITP => IMP. ITP + H2O <=> IMP + Diphosphate (R00720, EC 3.6.1.66). Catalysed by XTP/dITP diphosphohydrolase: Terro_1075; nucleoside triphosphate diphosphatase: Terro_1600.
* ADP-ribose => D-Ribose 5-phosphate. ADP-ribose + H2O <=> AMP + D-Ribose 5-phosphate (R01054, EC 3.6.1.13, 3.6.1.-). Catalysed by ADP-ribose diphosphatase: Terro_3546.
* alpha-D-Ribose 1-phosphate <=> D-Ribose 5-phosphate (R01057, EC 5.4.2.2). Catalysed by phosphoglucomutase: Terro_0712.
* XTP => Xanthosine 5'-phosphate. XTP + H2O <=> Xanthosine 5'-phosphate + Diphosphate (R02720, EC 3.6.1.66). Catalysed by XTP/dITP diphosphohydrolase: Terro_1075.
* dIDP <=> dITP. ATP + dIDP <=> ADP + dITP (R03530, EC 2.7.4.6). Catalysed by nucleoside-diphosphate kinase: Terro_0834.
* dITP => 2'-Deoxyinosine 5'-phosphate. dITP + H2O <=> 2'-Deoxyinosine 5'-phosphate + Diphosphate (R03531, EC 3.6.1.66). Catalysed by XTP/dITP diphosphohydrolase: Terro_1075.
* 2',3'-Cyclic AMP => 3'-AMP. 2',3'-Cyclic AMP + H2O <=> 3'-AMP (R03537, EC 3.1.4.16). Catalysed by 2',3'-cyclic-nucleotide 2'-phosphodiesterase: Terro_1800.
* 2',3'-Cyclic GMP => Guanosine 3'-phosphate. 2',3'-Cyclic GMP + H2O <=> Guanosine 3'-phosphate (R05135, EC 3.1.4.16). Catalysed by 2',3'-cyclic-nucleotide 2'-phosphodiesterase: Terro_1800.
* Sulfate => Adenylyl sulfate. ATP + Sulfate <=> Diphosphate + Adenylyl sulfate (R00529, EC 2.7.7.4). Catalysed by sulfate adenylyltransferase subunit 1: Terro_1356; sulfate adenylyltransferase subunit 2: Terro_1355.
* Adenylyl sulfate => 3'-Phosphoadenylyl sulfate. ATP + Adenylyl sulfate <=> ADP + 3'-Phosphoadenylyl sulfate (R00509, EC 2.7.1.25). Catalysed by adenylylsulfate kinase: Terro_1112.
* Adenylyl sulfate => P1,P4-Bis(5'-adenosyl)tetraphosphate. Adenylyl sulfate + ATP <=> Sulfate + P1,P4-Bis(5'-adenosyl)tetraphosphate (R01618, EC 2.7.7.53). Catalysed by ATP adenylyltransferase: Terro_0317.

This pathway is Purine metabolism - Terriglobus roseus.
KEGG pathway trs00230
Class: Metabolism > Nucleotide metabolism

Modules complete in this genome:
* De novo purine biosynthesis, PRPP + glutamine => IMP (M00048)
* Adenine ribonucleotide biosynthesis, IMP => ADP,ATP (M00049)
* Guanine ribonucleotide biosynthesis, IMP => GDP,GTP (M00050)
* Deoxyribonucleotide biosynthesis, ADP/GDP/CDP/UDP => dATP/dGTP/dCTP/dUTP (M00053)
* PRPP biosynthesis, ribose-5P => PRPP (M00005)
